WDR37: predicted functional interactions
Reactome functional interaction network. Organism: Homo sapiens.

- WDR37 has a predicted functional interaction (classifier score) with ATG16L1 (0.91), PACS1 (0.95), PACS2 (0.89).